Adenosylcobalamin biosynthesis in Marinilabilia salmonicolor

Class: Cofactor biosynthesis. Proteins placed by automatic annotation (unreviewed entries).

Sub-pathway: cob(II)yrinate a,c-diamide from sirohydrochlorin (anaerobic route)
Step 6 of 10: cobalt-precorrin-5B (C(1))-methyltransferase (EC 2.1.1.195). Genes: cbiD (DFO77_11065, A0A368V2K6)
  Co-precorrin-5B + S-adenosyl-L-methionine = Co-precorrin-6A + S-adenosyl-L-homocysteine [RHEA:26285]
Step 10 of 10: cobyrinate a,c-diamide synthase (glutamine-hydrolyzing) (EC 6.3.5.11). Genes: cbiA (DFO77_11070, A0A368V6L3)
  cob(II)yrinate + 2 L-glutamine + 2 ATP + 2 H2O = cob(II)yrinate a,c diamide + 2 L-glutamate + 2 ADP + 2 phosphate + 2 H(+) [RHEA:26289]

Sub-pathway: adenosylcobalamin from cob(II)yrinate a,c-diamide
Step 2 of 7: corrinoid adenosyltransferase (EC 2.5.1.17). Genes: DFO77_108143 (A0A2T0XDI1)
  2 cob(II)yrinate a,c diamide + reduced [electron-transfer flavoprotein] + 2 ATP = 2 adenosylcob(III)yrinate a,c-diamide + 2 triphosphate + oxidized [electron-transfer flavoprotein] + 3 H(+) [RHEA:11528]
  2 cob(II)alamin + reduced [electron-transfer flavoprotein] + 2 ATP = 2 adenosylcob(III)alamin + 2 triphosphate + oxidized [electron-transfer flavoprotein] + 3 H(+) [RHEA:28671]
Step 5 of 7: adenosylcobinamide-phosphate guanylyltransferase (EC 2.7.7.62); adenosylcobinamide kinase (EC 2.7.1.156). Genes: DFO77_11071 (A0A2T0XBA1)
  adenosylcob(III)inamide phosphate + GTP + H(+) = adenosylcob(III)inamide-GDP + diphosphate [RHEA:22712]
  adenosylcob(III)inamide + ATP = adenosylcob(III)inamide phosphate + ADP + H(+) [RHEA:15769]
  adenosylcob(III)inamide + GTP = adenosylcob(III)inamide phosphate + GDP + H(+) [RHEA:15765]
Step 7 of 7: adenosylcobinamide-GDP ribazoletransferase (EC 2.7.8.26). Genes: cobS (DFO77_11074, A0A2T0XBF6)
  alpha-ribazole + adenosylcob(III)inamide-GDP = adenosylcob(III)alamin + GMP + H(+) [RHEA:16049]
  alpha-ribazole 5'-phosphate + adenosylcob(III)inamide-GDP = adenosylcob(III)alamin 5'-phosphate + GMP + H(+) [RHEA:23560]

Not placed at a step:
Other members. Genes: DFO77_11067 (A0A2T0XB87), DFO77_11068 (A0A2T0XB94), cobQ (DFO77_11078, A0A2T0XBA4), cobD (DFO77_11076, A0A2T0XBA5)
